Organism: Micromonospora craterilacus. Proteins placed by automatic annotation (unreviewed entries).

Sub-pathway: iminoaspartate from L-aspartate (oxidase route)
Step 1 of 1: L-aspartate oxidase (EC 1.4.3.16). Genes: C1I95_08205 (A0A2W2EXS9)
  L-aspartate + O2 = iminosuccinate + H2O2 [RHEA:25876]

Sub-pathway: nicotinate D-ribonucleotide from nicotinate
Step 1 of 1: nicotinate phosphoribosyltransferase (EC 6.3.4.21). Genes: C1I95_18150 (A0A2W2EH76)
  5-phospho-alpha-D-ribose 1-diphosphate + nicotinate + ATP + H2O = nicotinate beta-D-ribonucleotide + ADP + phosphate + diphosphate [RHEA:36163]

Sub-pathway: quinolinate from L-kynurenine
Step 1 of 3: kynurenine 3-monooxygenase (EC 1.14.13.9). Genes: kmo (C1I95_09135, A0A2W2F6D5)
  L-kynurenine + NADPH + O2 + H(+) = 3-hydroxy-L-kynurenine + NADP(+) + H2O [RHEA:20545]
Step 2 of 3: kynureninase (EC 3.7.1.3). Genes: kynU (C1I95_09130, A0A2W2FG98)
  3-hydroxy-L-kynurenine + H2O = 3-hydroxyanthranilate + L-alanine + H(+) [RHEA:25143]
  L-kynurenine + H2O = anthranilate + L-alanine + H(+) [RHEA:16813]
Step 3 of 3: 3-hydroxyanthranilate 3,4-dioxygenase (EC 1.13.11.6). Genes: nbaC (C1I95_09170, A0A2W2G1B0)
  3-hydroxyanthranilate + O2 = (2Z,4Z)-2-amino-3-carboxymuconate 6-semialdehyde [RHEA:17953]

Sub-pathway: quinolinate from iminoaspartate
Step 1 of 1: quinolinate synthase (EC 2.5.1.72). Genes: nadA (C1I95_29965, A0A2W2DW96)
  iminosuccinate + dihydroxyacetone phosphate = quinolinate + phosphate + 2 H2O + H(+) [RHEA:25888]

Sub-pathway: nicotinate D-ribonucleotide from quinolinate
Step 1 of 1: nicotinate-nucleotide diphosphorylase (carboxylating) (EC 2.4.2.19). Genes: nadC (C1I95_08210, A0A2W2EA86)
  nicotinate beta-D-ribonucleotide + CO2 + diphosphate = quinolinate + 5-phospho-alpha-D-ribose 1-diphosphate + 2 H(+) [RHEA:12733]

Sub-pathway: deamido-NAD(+) from nicotinate D-ribonucleotide
Step 1 of 1: nicotinate-nucleotide adenylyltransferase (EC 2.7.7.18). Genes: nadD (C1I95_16420, A0A2W2DYI9)
  nicotinate beta-D-ribonucleotide + ATP + H(+) = deamido-NAD(+) + diphosphate [RHEA:22860]

Sub-pathway: NAD(+) from deamido-NAD(+) (L-Gln route)
Step 1 of 1: NAD(+) synthase (glutamine-hydrolyzing) (EC 6.3.5.1). Genes: nadE (C1I95_09340, A0A2W2F475)
  deamido-NAD(+) + L-glutamine + ATP + H2O = L-glutamate + AMP + diphosphate + NAD(+) + H(+) [RHEA:24384]

Pathway: NAD(+) biosynthesis (cofactor biosynthesis) in Micromonospora craterilacus.
